IMP biosynthesis via de novo pathway in Cotesia congregata

Class: Purine metabolism. Proteins placed by automatic annotation (unreviewed entries).

Sub-pathway: 5-amino-1-(5-phospho-D-ribosyl)imidazole from N(2)-formyl-N(1)-(5-phospho-D-ribosyl)glycinamide
Step 2 of 2: phosphoribosylformylglycinamidine cyclo-ligase (EC 6.3.3.1); phosphoribosylamine--glycine ligase (EC 6.3.4.13); phosphoribosylglycinamide formyltransferase 1 (EC 2.1.2.2). Genes: HICCMSTLAB_LOCUS5458 (A0A8J2MKL0)
  2-formamido-N(1)-(5-O-phospho-beta-D-ribosyl)acetamidine + ATP = 5-amino-1-(5-phospho-beta-D-ribosyl)imidazole + ADP + phosphate + H(+) [RHEA:23032]
  5-phospho-beta-D-ribosylamine + glycine + ATP = N(1)-(5-phospho-beta-D-ribosyl)glycinamide + ADP + phosphate + H(+) [RHEA:17453]
  N(1)-(5-phospho-beta-D-ribosyl)glycinamide + (6R)-10-formyltetrahydrofolate = N(2)-formyl-N(1)-(5-phospho-beta-D-ribosyl)glycinamide + (6S)-5,6,7,8-tetrahydrofolate + H(+) [RHEA:15053]

Sub-pathway: 5-amino-1-(5-phospho-D-ribosyl)imidazole-4-carboxamide from 5-amino-1-(5-phospho-D-ribosyl)imidazole-4-carboxylate
Step 2 of 2: adenylosuccinate lyase (EC 4.3.2.2). Genes: HICCMSTLAB_LOCUS6999 (A0A8J2MN96)
  (2S)-2-[5-amino-1-(5-phospho-beta-D-ribosyl)imidazole-4-carboxamido]succinate = 5-amino-1-(5-phospho-beta-D-ribosyl)imidazole-4-carboxamide + fumarate [RHEA:23920]
  N(6)-(1,2-dicarboxyethyl)-AMP = fumarate + AMP [RHEA:16853]

Sub-pathway: IMP from 5-formamido-1-(5-phospho-D-ribosyl)imidazole-4-carboxamide
Step 1 of 1: IMP cyclohydrolase (EC 3.5.4.10); phosphoribosylaminoimidazolecarboxamide formyltransferase (EC 2.1.2.3). Genes: HICCMSTLAB_LOCUS4736 (A0A8J2HAG7)
  IMP + H2O = 5-formamido-1-(5-phospho-D-ribosyl)imidazole-4-carboxamide [RHEA:18445]
  (6R)-10-formyltetrahydrofolate + 5-amino-1-(5-phospho-beta-D-ribosyl)imidazole-4-carboxamide = 5-formamido-1-(5-phospho-D-ribosyl)imidazole-4-carboxamide + (6S)-5,6,7,8-tetrahydrofolate [RHEA:22192]
  10-formyldihydrofolate + 5-amino-1-(5-phospho-beta-D-ribosyl)imidazole-4-carboxamide = 5-formamido-1-(5-phospho-D-ribosyl)imidazole-4-carboxamide + 7,8-dihydrofolate [RHEA:59144]

Sub-pathway: N(1)-(5-phospho-D-ribosyl)glycinamide from 5-phospho-alpha-D-ribose 1-diphosphate
Step 1 of 2: amidophosphoribosyltransferase (EC 2.4.2.14). Genes: HICCMSTLAB_LOCUS7590 (A0A8J2HDM1)
  5-phospho-beta-D-ribosylamine + L-glutamate + diphosphate = 5-phospho-alpha-D-ribose 1-diphosphate + L-glutamine + H2O [RHEA:14905]

Not placed at a step:
Other members. Genes: HICCMSTLAB_LOCUS1286 (A0A8J2E2B9), HICCMSTLAB_LOCUS7591 (A0A8J2MP36)
